Coenzyme metabolism > thiamine pyrophosphate biosynthesis > thiazole biosynthesis > hydoxyethylthiazole kinase
Glycine max, MapMan bin assignment (PLAZA 5.0)

Identifier: 7.2.2.2
Parent bin: Coenzyme metabolism > thiamine pyrophosphate biosynthesis > thiazole biosynthesis

Genes assigned to this bin (1):
- LOC100786113 (hydroxyethylthiazole kinase)
